# Coenzyme metabolism > chlorophyll metabolism > chlorophyll catabolism > PAO-phyllobilin pathway > magnesium dechelatase (SGR)

Organism: Cenchrus purpureus
Source: MapMan bin assignment (PLAZA 5.0)

Genes assigned to this bin (5):
- GWHGAORA007162
- GWHGAORA007440
- GWHGAORA020828
- GWHGAORA048358
- GWHGAORA063749

Identifier: 7.13.2.5.1
Parent bin: Coenzyme metabolism > chlorophyll metabolism > chlorophyll catabolism > PAO-phyllobilin pathway
